Pathway: Glutathione metabolism - Catenibacterium mitsuokai
KEGG pathway cmit00480
Organism: Catenibacterium mitsuokai (Prokaryotes > Bacteria > other Bacillota > Catenibacterium)
Projected from a reference pathway through KEGG orthologs, so not all of it need apply to this organism.
Class: Metabolism > Metabolism of other amino acids

[Reactions]
  Putrescine => Spermidine. S-Adenosylmethioninamine + Putrescine <=> 5'-Methylthioadenosine + Spermidine (R01920, EC 2.5.1.16). Catalysed by spermidine synthase: speE (NQ499_03485).
  Cadaverine => Aminopropylcadaverine. S-Adenosylmethioninamine + Cadaverine <=> 5'-Methylthioadenosine + Aminopropylcadaverine (R08359, EC 2.5.1.16). Catalysed by spermidine synthase: speE.
